Histidine metabolism in Providencia rettgeri Dmel1
Subsystem of AGORA2 Providencia rettgeri Dmel1, a genome-scale metabolic model of Providencia rettgeri Dmel1, version 2.01. It holds 18 reactions and 30 genes.
Reactions are grouped by the subsystem they have in other AGORA2 strains.

- ATP + 5-Phospho-alpha-D-ribose 1-diphosphate → Diphosphate + 1-(5-Phosphoribosyl)-ATP in the cytoplasm. ATP phosphoribosyltransferase (EC 2.4.2.17), encoded by 1141663.3.1595_1.peg.
- H2O + 1-(5-Phosphoribosyl)-ATP → H+ + Diphosphate + 1-(5-Phosphoribosyl)-AMP in the cytoplasm. phosphoribosyl-ATP pyrophosphatase (EC 3.6.1.31), encoded by 1141663.3.1588_5_4.peg.
- H2O + 1-(5-Phosphoribosyl)-AMP → 1-(5-Phosphoribosyl)-5-[(5-phosphoribosylamino)methylideneamino]imidazole-4-carboxamide in the cytoplasm. phosphoribosyl-AMP cyclohydrolase (EC 3.5.4.19), encoded by 1141663.3.1588_5_4.peg.
- 1-(5-Phosphoribosyl)-5-[(5-phosphoribosylamino)methylideneamino]imidazole-4-carboxamide ⇌ 5-[(5-phospho-1-deoxyribulos-1-ylamino)methylideneamino]-1-(5-phosphoribosyl)imidazole-4-carboxamide in the cytoplasm. 1-(5-phosphoribosyl)-5-[(5-phosphoribosylamino)methylideneamino)imidazole-4-carboxamide isomerase (EC 5.3.1.16), encoded by 1141663.3.1590_6.peg.
- L-glutamine + 5-[(5-phospho-1-deoxyribulos-1-ylamino)methylideneamino]-1-(5-phosphoribosyl)imidazole-4-carboxamide → 5-Amino-1-(5-Phospho-D-ribosyl)imidazole-4-carboxamide + D-erythro-1-(Imidazol-4-yl)glycerol 3-phosphate + L-glutamate + H+ in the cytoplasm. Imidazole-glycerol-3-phosphate synthase (EC 2.4.2.-), encoded by 1141663.3.1591_7.peg.
- D-erythro-1-(Imidazol-4-yl)glycerol 3-phosphate → H2O + 3-(Imidazol-4-yl)-2-oxopropyl phosphate in the cytoplasm. imidazoleglycerol-phosphate dehydratase (EC 4.2.1.19), encoded by 1141663.3.1592_11_8.peg.
- 2-Oxoglutarate + L-Histidinol phosphate ⇌ L-glutamate + 3-(Imidazol-4-yl)-2-oxopropyl phosphate in the cytoplasm. Histidinol-phosphate aminotransferase (EC 2.6.1.9), encoded by 1141663.3.1593_9.peg.
- H2O + L-Histidinol phosphate → L-Histidinol + phosphate in the cytoplasm. histidinol-phosphatase (EC 3.1.3.15), encoded by 1141663.3.1502_12.peg or 1141663.3.1592_11_8.peg or 1141663.3.2316_12.peg.
- H2O + L-Histidinol + 2 NAD+ → 3 H+ + L-histidine + 2 NADH in the cytoplasm. histidinol dehydrogenase (EC 1.1.1.23), encoded by 1141663.3.1594_15.peg.
- L-histidine → Ammonium + Urocanate in the cytoplasm. Histidase (EC 4.3.1.3), encoded by OOC_RS13875 or WP_004912381.1.
- H2O + Urocanate → 4-Imidazolone-5-propanoate in the cytoplasm. Urocanase (EC 4.2.1.49), encoded by hutU [WP_004908165.1] or WP_042851622.1 or OOC_RS13880 or OOC_RS05260.
- 4-Imidazolone-5-propanoate + H2O → N-Formimidoyl-L-glutamate + H+ in the cytoplasm. Imidazolonepropionase (EC 3.5.2.7), encoded by OOC_RS13890 or WP_004912391.1 or OOC_RS14805 or WP_004912855.1.
- N-Formimidoyl-L-glutamate + H2O + H+ → Formamide + L-glutamate in the cytoplasm. formimidoylglutamase (EC 3.5.3.8), encoded by OOC_RS14735.
- H+ + L-histidine → CO2 + Histamine in the cytoplasm. Histidine Decarboxylase (EC 4.1.1.22, 4.1.1.28), encoded by OOC_RS02515 or WP_004907071.1.
- L-Histidinol + NAD+ ⇌ H+ + L-Histidinal + NADH in the cytoplasm. L-histidinol:NAD+ oxidoreductase, encoded by WP_042851549.1 or OOC_RS07610 or WP_042851549.1 or OOC_RS07610.
- H2O + L-Histidinal + NAD+ → 2 H+ + L-histidine + NADH in the cytoplasm. L-histidinal:NAD+ oxidoreductase, encoded by WP_042851549.1 or OOC_RS07610 or WP_042851549.1 or OOC_RS07610.
- H2O + imidazole-4-acetaldehyde + NAD+ → 2 H+ + imidazol-4-ylacetate + NADH in the cytoplasm. Imidazole Acetaldeyde Dehydrogenase (EC 1.2.1.3), encoded by OOC_RS05760 or WP_004910643.1 or OOC_RS10330 or gapA [WP_004911198.1] or WP_004908408.1.
- H2O + N-Formyl-L-aspartate ⇌ L-aspartate + Formate in the cytoplasm. N-Formyl-L-aspartate amidohydrolase, encoded by OOC_RS11700.